Protein lipoylation via endogenous pathway in Mobiluncus curtisii ATCC 43063

Class: Protein modification. Proteins placed by automatic annotation (unreviewed entries).

Sub-pathway: protein N(6)-(lipoyl)lysine from octanoyl-[acyl-carrier-protein]
Step 1 of 2: lipoyl(octanoyl) transferase (EC 2.3.1.181). Genes: lipB (HMPREF0573_10046, D6ZI16)
  octanoyl-[ACP] + L-lysyl-[protein] = N(6)-octanoyl-L-lysyl-[protein] + holo-[ACP] + H(+) [RHEA:17665]
Step 2 of 2: lipoyl synthase (EC 2.8.1.8). Genes: lipA (HMPREF0573_10044, D6ZI14)
  [[Fe-S] cluster scaffold protein carrying a second [4Fe-4S](2+) cluster] + N(6)-octanoyl-L-lysyl-[protein] + 2 oxidized [2Fe-2S]-[ferredoxin] + 2 S-adenosyl-L-methionine + 4 H(+) = [[Fe-S] cluster scaffold protein] + N(6)-[(R)-dihydrolipoyl]-L-lysyl-[protein] + 4 Fe(3+) + 2 hydrogen sulfide + 2 5'-deoxyadenosine + 2 L-methionine + 2 reduced [2Fe-2S]-[ferredoxin] [RHEA:16585]
